CTP biosynthesis via de novo pathway in Virgibacillus indicus

Class: Pyrimidine metabolism. Proteins placed by automatic annotation (unreviewed entries).

Sub-pathway: UDP from UMP (UMPK route)
Step 1 of 1: UMP kinase (EC 2.7.4.22). Genes: pyrH (CIL03_03860, A0A265NEP2)
  UMP + ATP = UDP + ADP [RHEA:24400]

Sub-pathway: CTP from UDP
Step 2 of 2: CTP synthase (glutamine hydrolyzing) (EC 6.3.4.2). Genes: pyrG (CIL03_12530, A0A265N9H9)
  UTP + L-glutamine + ATP + H2O = CTP + L-glutamate + ADP + phosphate + 2 H(+) [RHEA:26426]
  UTP + NH4(+) + ATP = CTP + ADP + phosphate + 2 H(+) [RHEA:16597]
  L-glutamine + H2O = L-glutamate + NH4(+) [RHEA:15889]
